TRNA-queuosine biosynthesis in Rossellomorea marisflavi

Class: tRNA modification. Proteins placed by automatic annotation (unreviewed entries).

Member: preQ1 synthase (EC 1.7.1.13). Genes: queF (AF331_14395, A0A0J5S552)
  7-aminomethyl-7-carbaguanine + 2 NADP(+) = 7-cyano-7-carbaguanine + 2 NADPH + 3 H(+) [RHEA:13409]
Member: tRNA-guanosine(34) preQ1 transglycosylase (EC 2.4.2.29). Genes: tgt (AF331_01495, A0A0M0GMT6)
  7-aminomethyl-7-carbaguanine + guanosine(34) in tRNA = 7-aminomethyl-7-carbaguanosine(34) in tRNA + guanine [RHEA:24104]
Member: S-adenosylmethionine:tRNA ribosyltransferase-isomerase (EC 2.4.99.17). Genes: queA (AF331_01490, A0A0M0GN11)
  7-aminomethyl-7-carbaguanosine(34) in tRNA + S-adenosyl-L-methionine = epoxyqueuosine(34) in tRNA + adenine + L-methionine + 2 H(+) [RHEA:32155]
Member: epoxyqueuosine reductase (EC 1.17.99.6). Genes: queG (AF331_08945, A0A0M0GS07)
  epoxyqueuosine(34) in tRNA + AH2 = queuosine(34) in tRNA + A + H2O [RHEA:32159]
